Organism: Hordeum vulgare subsp. vulgare. Proteins placed by automatic annotation (unreviewed entries).

Sub-pathway: L-valine from pyruvate
Step 1 of 4: acetolactate synthase (EC 2.2.1.6). Genes: F2DBX0, LOC123401036 (A0A8I6YLQ8)
  2 pyruvate + H(+) = (2S)-2-acetolactate + CO2 [RHEA:25249]
Step 2 of 4: ketol-acid reductoisomerase (NADP(+)) (EC 1.1.1.86); ketol-acid reductoisomerase [NAD(P)(+)] (EC 1.1.1.383). Genes: F2D434, F2DCS7
  (2R)-2,3-dihydroxy-3-methylbutanoate + NADP(+) = (2S)-2-acetolactate + NADPH + H(+) [RHEA:22068]
  (2R,3R)-2,3-dihydroxy-3-methylpentanoate + NADP(+) = (S)-2-ethyl-2-hydroxy-3-oxobutanoate + NADPH + H(+) [RHEA:13493]
Step 3 of 4: dihydroxy-acid dehydratase (EC 4.2.1.9). Genes: F2CW51, LOC123407417 (A0A8I7BEF2)
  (2R,3R)-2,3-dihydroxy-3-methylpentanoate = (S)-3-methyl-2-oxopentanoate + H2O [RHEA:27694]
  (2R)-2,3-dihydroxy-3-methylbutanoate = 3-methyl-2-oxobutanoate + H2O [RHEA:24809]

Not placed at a step:
Other members. Genes: F2D8T3, F2DAW8, LOC123451209 (A0A8I6WN51), LOC123447824 (A0A8I7B6V5), LOC123401417 (A0A8I7BBZ7)

Pathway: L-valine biosynthesis (amino-acid biosynthesis) in Hordeum vulgare subsp. vulgare.
